Biosynthesis of type II polyketide products - Nocardia arthritidis
KEGG pathway nah01057
Organism: Nocardia arthritidis (Prokaryotes > Bacteria > Actinomycetota > Nocardia)
Derived from the reference map by orthology, which does not show that the pathway is active here.
Only part of this genome's gene assignments is listed here.
Class: Metabolism > Metabolism of terpenoids and polyketides

[Reactions]
Pretetramid => 6-Methylpretetramide. S-Adenosyl-L-methionine + Pretetramid <=> S-Adenosyl-L-homocysteine + 6-Methylpretetramide (R09189, EC 2.1.1.-). Catalysed by C-methyltransferase: F5544_10765.
6-Methylpretetramide => 4-Hydroxy-6-methylpretetramide. 6-Methylpretetramide + NADPH + Oxygen + H+ <=> 4-Hydroxy-6-methylpretetramide + NADP+ + H2O (R05463, EC 1.14.13.232). Catalysed by 6-methylpretetramide 4-monooxygenase: F5544_10715.
4-Hydroxy-6-methylpretetramide => 4-Keto-anhydrotetracycline. 4-Hydroxy-6-methylpretetramide + NADPH + Oxygen + H+ <=> 4-Keto-anhydrotetracycline + NADP+ + H2O (R05462, EC 1.14.13.233). Catalysed by 6-methylpretetramide 4-monooxygenase / 4-hydroxy-6-methylpretetramide 12a-monooxygenase: F5544_10695.
6-Methylpretetramide => 4-Keto-anhydrotetracycline. 6-Methylpretetramide + 2 NADPH + 2 H+ + 2 Oxygen <=> 4-Keto-anhydrotetracycline + 2 NADP+ + 2 H2O (R09190, EC 1.14.13.232, 1.14.13.233). Catalysed by 6-methylpretetramide 4-monooxygenase / 4-hydroxy-6-methylpretetramide 12a-monooxygenase: F5544_10695.
Nonaketamide monocyclic intermediate <=> Nonaketamide tricyclic intermediate (R09188). Catalysed by cyclase: F5544_10720, F5544_17035.
7,9,12-Decaketide intermediate 3 <=> Deoxynogalonate (R09325). Catalysed by cyclase: F5544_10720, F5544_17035.
7,9,12-Decaketide intermediate 6 <=> 12-Deoxyaklanonic acid (R09326). Catalysed by cyclase: F5544_10720, F5544_17035.
7,12-Decaketide intermediate 1 <=> Decaketide tricyclic intermediate (R09350). Catalysed by cyclase: F5544_10720, F5544_17035.
